Organism: Streptomyces mimosae. Proteins placed by automatic annotation (unreviewed entries).

Sub-pathway: IMP from hypoxanthine
Step 1 of 1: hypoxanthine phosphoribosyltransferase (EC 2.4.2.8). Genes: hpt (FH607_018065, A0A5N6A529)
  GMP + diphosphate = guanine + 5-phospho-alpha-D-ribose 1-diphosphate [RHEA:25424]
  IMP + diphosphate = hypoxanthine + 5-phospho-alpha-D-ribose 1-diphosphate [RHEA:17973]

Pathway: IMP biosynthesis via salvage pathway (purine metabolism) in Streptomyces mimosae.
